Polyprenyl Metabolism in Geodermatophilus soli DSM 45843
Subsystem of EMBL GEMs Geodermatophilus soli DSM 45843, a genome-scale metabolic model of Geodermatophilus soli DSM 45843. It holds 4 reactions and 1 gene.
The model file names no subsystems; reactions are grouped by the subsystem or pathway that their identifiers have in BiGG, VMH, KEGG or MetaCyc, so a group may be only a fragment of its pathway.

1. DCPDPS
   Farnesyl diphosphate + 7 Isopentenyl diphosphate → 7 Diphosphate + (E,E,E,E,E,E,E,Z,Z) Decaprenyl diphosphate  (cytosol)

2. UDPDPS2
   Isopentenyl diphosphate + (E,E,E,E,E,E,E,Z,Z) Decaprenyl diphosphate → Diphosphate + Undecaprenyl diphosphate  (cytosol)
   Genes: WP_091244765.1

3. Decaprenyl synthase, EC 2.5.1.91
   Farnesyl diphosphate + 7 Isopentenyl diphosphate → 7 Diphosphate + All trans Decaprenyl diphosphate  (cytosol)

4. Undecaprenyl-diphosphate synthase
   Isopentenyl diphosphate + All trans Decaprenyl diphosphate → Diphosphate + Undecaprenyl diphosphate  (cytosol)
   Genes: WP_091244765.1